One subsystem of EMBL GEMs Sediminimonas qiaohouensis DSM 21189, a genome-scale metabolic model of Sediminimonas qiaohouensis DSM 21189: 28 reactions and 23 genes.
The model file names no subsystems; reactions are grouped by the subsystem or pathway that their identifiers have in BiGG, VMH, KEGG or MetaCyc, so a group may be only a fragment of its pathway.

1. Calcium / sodium antiporter (1:1)
   Calcium [cytosol] + Sodium [periplasm] ⇌ Sodium [cytosol] + Calcium [periplasm]
   Genes: WP_026758208.1

2. Cadmium (+2) transport in via permease (no H+)
   Cadmium [periplasm] → Cadmium [cytosol]

3. Chloride transport out via proton antiport (2:1) (periplasm)
   H+ [cytosol] + 2 Chloride [periplasm] → 2 Chloride [cytosol] + H+ [periplasm]
   Genes: WP_026756453.1

4. Cobalt transport in via permease (no H+)
   Co2+ [periplasm] → Co2+ [cytosol]

5. Cuprous Oxidase (Cu+1), EC 1.16.3
   4 Cu+ + 4 H+ + O2 → 4 Cu2+ + 2 H2O  (periplasm)
   Genes: WP_037374283.1

6. Copper transport in via permease (no H+)
   Cu2+ [periplasm] → Cu2+ [cytosol]

7. Copper (Cu+2) ABC transporter (periplasm), EC 3.6.3.4
   ATP [cytosol] + Cu2+ [cytosol] + H2O [cytosol] → ADP [cytosol] + H+ [cytosol] + Phosphate [cytosol] + Cu2+ [periplasm]
   Genes: WP_051202781.1

8. Iron (II) transport via ABC system (periplasm)
   ATP [cytosol] + H2O [cytosol] + Fe2+ [periplasm] → ADP [cytosol] + Fe2+ [cytosol] + H+ [cytosol] + Phosphate [cytosol]
   Genes: WP_084627388.1

9. Fe-enterobactin transport via ABC system (periplasm), EC 3.6.3.34
   ATP [cytosol] + H2O [cytosol] + Fe-enterobactin [periplasm] → ADP [cytosol] + Fe-enterobactin [cytosol] + H+ [cytosol] + Phosphate [cytosol]

10. Fe-enterobactin reduction (Fe(III)-unloading)
   2 Fe-enterobactin + Reduced FMN → 2 Enterochelin + 2 Fe2+ + FMN + 2 H+  (cytosol)

11. Enterochelin transport (secretion periplasm)
   Enterochelin [periplasm] + H+ [periplasm] → H+ [cytosol] + Enterochelin [extracellular space]
   Genes: WP_037374006.1

12. Ferroxidase, EC 1.16.3.1
   4 Fe2+ + 4 H+ + O2 → 4 Fe3+ + 2 H2O  (periplasm)
   Genes: WP_037374283.1

13. Iron (III) transport via ABC system (periplasm to cytoplasm), EC 3.6.3.30
   ATP [cytosol] + H2O [cytosol] + Fe3+ [periplasm] → ADP [cytosol] + Fe3+ [cytosol] + H+ [cytosol] + Phosphate [cytosol]
   Genes: WP_026756788.1 and WP_026758118.1 and WP_051202733.1

14. Magnesium (Mg+2) ABC transporter (ubtake, periplasm), EC 3.6.3.2
   ATP [cytosol] + H2O [cytosol] + Magnesium [periplasm] → ADP [cytosol] + H+ [cytosol] + Magnesium [cytosol] + Phosphate [cytosol]
   Genes: WP_026757766.1 or WP_084627299.1

15. Molybdate transport via ABC system (periplasm), EC 3.6.3.29
   ATP [cytosol] + H2O [cytosol] + Molybdate [periplasm] → ADP [cytosol] + H+ [cytosol] + Molybdate [cytosol] + Phosphate [cytosol]
   Genes: WP_026756465.1 and WP_026758120.1 and WP_051202579.1

16. Sodium transport out via proton antiport (cytoplasm to periplasm)
   Sodium [cytosol] + H+ [periplasm] → H+ [cytosol] + Sodium [periplasm]
   Genes: WP_026756338.1

17. Ammonia reversible transport (periplasm)
   Ammonium [periplasm] ⇌ Ammonium [cytosol]
   Genes: none (spontaneous)

18. O2 transport via diffusion (periplasm)
   O2 [periplasm] ⇌ O2 [cytosol]
   Genes: none (spontaneous)

19. Salmochelin S4 Fe III transport via ABC system periplasm
   ATP [cytosol] + H2O [cytosol] + Salmochelin-S4-Fe-III [periplasm] → ADP [cytosol] + H+ [cytosol] + Phosphate [cytosol] + Salmochelin-S4-Fe-III [cytosol]

20. Salmochelin S4 Fe III reduction Fe III unloading
   Reduced FMN + 2 Salmochelin-S4-Fe-III → 2 Fe2+ + FMN + 2 H+ + 2 Salmochelin-S4  (cytosol)

21. Salmochelin S4 transport secretion periplasm
   H+ [periplasm] + Salmochelin-S4 [periplasm] → H+ [cytosol] + Salmochelin-S4 [extracellular space]

22. Sulfate transport in via proton symport (periplasm to cytoplasm)
   H+ [periplasm] + Sulfate [periplasm] → H+ [cytosol] + Sulfate [cytosol]
   Genes: WP_026757272.1

23. Sulfate transport via ABC system (periplasm), EC 3.6.3.25
   ATP [cytosol] + H2O [cytosol] + Sulfate [periplasm] → ADP [cytosol] + H+ [cytosol] + Phosphate [cytosol] + Sulfate [cytosol]
   Genes: WP_026756465.1 and WP_026758120.1 and WP_051202579.1

24. Zinc (Zn+2) transport via ABC system (periplasm), EC 3.6.3.5
   ATP [cytosol] + H2O [cytosol] + Zinc [periplasm] → ADP [cytosol] + H+ [cytosol] + Phosphate [cytosol] + Zinc [cytosol]
   Genes: WP_026758763.1 and WP_026758764.1 and WP_026758766.1

25. Potassium transport in via proton symport (periplasm)
   H+ [periplasm] + Potassium [periplasm] → H+ [cytosol] + Potassium [cytosol]
   Genes: WP_026756828.1 or (WP_026756827.1 and WP_026756828.1)

26. Potassium transport out via proton antiport (periplasm)
   Potassium [cytosol] + H+ [periplasm] → H+ [cytosol] + Potassium [periplasm]
   Genes: WP_026756338.1 or WP_026758352.1

27. Nitrite transport in via proton symport, reversible (periplasm)
   H+ [periplasm] + Nitrite [periplasm] ⇌ H+ [cytosol] + Nitrite [cytosol]
   Genes: WP_026756287.1

28. Nitrate transport in via nitrite antiport (periplasm)
   Nitrite [cytosol] + Nitrate [periplasm] → Nitrate [cytosol] + Nitrite [periplasm]
   Genes: WP_026756287.1

Subsystem: Inorganic Ion Transport and Metabolism